Organism: Saccharum spontaneum
Source: WildsugarcaneCyc enzyme list, placed on PMN pathways by enzyme name (computationally predicted pathway/genome database)

Reactions in order:
1. a phosphatidylcholine + H2O => a 1-lysophosphatidylcholine + a fatty acid + H+ (EC 3.1.1.32)
   enzyme: phospholipase A1, encoded by SSPON.03G0002060-1A, SSPON.01G0054760-1C, SSPON.01G0054780-1C, SSPON.03G0007840-1A, SSPON.03G0010170-1A, SSPON.03G0010190-1A, SSPON.03G0010190-2D, SSPON.01G0039340-1P, SSPON.01G0039470-2D, SSPON.05G0002680-1A, SSPON.03G0026090-1B, SSPON.03G0027230-1B, SSPON.03G0002060-2B, SSPON.03G0028740-1B, SSPON.03G0028740-1P, SSPON.03G0028750-1B, SSPON.06G0013070-2D, SSPON.02G0010360-1A, SSPON.06G0030600-1T, SSPON.06G0030600-2D, SSPON.01G0039320-1B, SSPON.01G0039470-1B, SSPON.01G0039470-1P, SSPON.01G0039490-1B, SSPON.07G0008170-1A, SSPON.07G0008720-1A, SSPON.07G0009280-1A, SSPON.07G0012320-1A, SSPON.07G0015330-1A, SSPON.07G0015350-1A, SSPON.07G0015360-1A, SSPON.07G0015370-1A, SSPON.07G0015390-1A, SSPON.07G0015390-1P, SSPON.07G0015390-2P, SSPON.05G0030070-1B, SSPON.03G0010170-2B, SSPON.07G0021430-1B, SSPON.07G0008170-2B, SSPON.07G0008720-2B, SSPON.07G0009280-2B, SSPON.02G0031390-1A, SSPON.03G0026090-2C, SSPON.05G0030070-2C, SSPON.03G0027260-2C, SSPON.03G0028740-1T, SSPON.03G0028740-2C, SSPON.07G0015330-1P, SSPON.07G0015330-2B, SSPON.07G0015350-1P, SSPON.07G0015350-2B, SSPON.07G0015350-2P, SSPON.07G0015350-3P, SSPON.07G0015390-2B, SSPON.07G0027280-1B, SSPON.07G0027290-1B, SSPON.07G0027300-1B, SSPON.07G0027310-1B, SSPON.05G0002680-1P, SSPON.05G0002680-1T, SSPON.05G0002680-2D, SSPON.07G0021430-2C, SSPON.07G0008170-3C, SSPON.07G0009280-2P, SSPON.07G0009280-3C, SSPON.03G0007840-2C, SSPON.07G0015350-3C, SSPON.07G0015370-2C, SSPON.07G0027280-2C, SSPON.07G0033490-1C, SSPON.03G0010170-3C, SSPON.05G0030070-3D, SSPON.07G0021430-3D, SSPON.03G0002060-3D, SSPON.07G0008170-4D, SSPON.07G0008720-3D, SSPON.07G0035940-1D, SSPON.07G0009280-4D, SSPON.07G0015350-4D, SSPON.07G0033490-2D, SSPON.07G0037370-1D, SSPON.06G0013070-1A, SSPON.06G0018090-1A, SSPON.03G0026090-3D, SSPON.03G0028740-2P, SSPON.03G0028740-3D, SSPON.02G0046600-1C, SSPON.08G0014340-1A, SSPON.06G0024600-1B, SSPON.06G0018090-1P, SSPON.06G0018090-2P, SSPON.03G0007840-3D, SSPON.02G0010360-1P, SSPON.02G0010360-2C, SSPON.06G0018090-2B, SSPON.06G0024600-2C, SSPON.06G0030600-1C, SSPON.06G0018090-3C, SSPON.04G0007040-1A, SSPON.04G0007230-1A, SSPON.02G0031390-2C, SSPON.08G0014340-2D, SSPON.02G0046600-1P, SSPON.02G0010360-3D, SSPON.04G0007230-2B, SSPON.04G0007040-1P, SSPON.04G0007040-2C, SSPON.04G0007230-3C
2. a phosphatidylcholine + H2O => a 2-lysophosphatidylcholine + a fatty acid + H+ (EC 3.1.1.4)
   enzyme: phosphatidylcholine sn-2 acylhydrolase, encoded by SSPON.01G0015160-2C, SSPON.01G0015630-2C, SSPON.01G0021450-1A, SSPON.03G0001060-1A, SSPON.01G0011560-2C, SSPON.03G0002060-1A, SSPON.04G0034970-1P, SSPON.04G0034970-2P, SSPON.01G0023910-1A, SSPON.01G0023930-1A, SSPON.01G0023930-1P, SSPON.01G0021450-2C, SSPON.01G0023910-1P, SSPON.01G0023910-3C, SSPON.01G0023930-3C, SSPON.01G0047180-1P, SSPON.01G0047180-2C, SSPON.01G0029560-1A, SSPON.01G0029560-1P, SSPON.01G0006720-3D, SSPON.03G0016050-1P, SSPON.03G0016060-1A, SSPON.01G0038870-3D, SSPON.01G0015160-3D, SSPON.01G0015630-3D, SSPON.04G0034970-1D, SSPON.03G0023190-1A, SSPON.01G0060780-1D, SSPON.01G0045130-2D, SSPON.01G0061190-1D, SSPON.01G0029560-3D, SSPON.03G0002060-2B, SSPON.02G0001890-1A, SSPON.01G0036500-1B, SSPON.01G0036500-1P, SSPON.06G0017110-1P, SSPON.06G0017110-3D, SSPON.06G0017130-3D, SSPON.06G0032420-2D, SSPON.01G0038870-1B, SSPON.03G0016060-2B, SSPON.01G0029560-2B, SSPON.02G0024270-1A, SSPON.01G0045130-1B, SSPON.01G0023930-2B, SSPON.02G0028340-1A, SSPON.01G0047180-1B, SSPON.02G0031010-1A, SSPON.02G0001890-2B, SSPON.01G0036500-2C, SSPON.01G0006720-2C, SSPON.01G0038870-2C, SSPON.03G0002060-3D, SSPON.06G0004830-1A, SSPON.06G0004840-1A, SSPON.01G0029560-2P, SSPON.03G0016050-1T, SSPON.03G0016050-2C, SSPON.02G0028340-2B, SSPON.02G0044650-1B, SSPON.08G0003900-1A, SSPON.06G0017120-1A, SSPON.06G0017130-1A, SSPON.06G0017440-1A, SSPON.03G0001060-1P, SSPON.03G0001060-3D, SSPON.06G0004840-1P, SSPON.06G0004840-1T, SSPON.06G0004840-2B, SSPON.06G0004840-2P, SSPON.06G0021110-1B, SSPON.08G0003900-2B, SSPON.06G0025760-1B, SSPON.06G0004830-2C, SSPON.06G0004840-3C, SSPON.06G0004840-3P, SSPON.06G0021110-2C, SSPON.06G0017130-2C, SSPON.08G0003900-3C, SSPON.02G0039950-1P, SSPON.02G0039960-2C, SSPON.06G0032130-1C, SSPON.06G0032420-1C, SSPON.03G0047230-1D, SSPON.06G0004830-1T, SSPON.06G0004840-4D, SSPON.06G0004840-4P, SSPON.06G0021110-3D, SSPON.02G0024270-1P, SSPON.08G0003900-4D, SSPON.01G0006720-1A, SSPON.01G0006720-1P, SSPON.02G0052850-1C, SSPON.06G0017110-2C, SSPON.06G0017120-2C, SSPON.04G0007230-1A, SSPON.02G0031010-1T, SSPON.02G0031010-2C, SSPON.02G0044650-2C, SSPON.01G0011560-1A, SSPON.01G0015160-1A, SSPON.04G0007230-2B, SSPON.01G0015630-1A, SSPON.03G0001060-2B, SSPON.02G0039950-2P, SSPON.02G0039950-3D, SSPON.02G0057410-1D, SSPON.01G0029560-3P, SSPON.02G0058550-1D, SSPON.02G0031010-3D, SSPON.04G0007230-3C
3. a phosphatidylcholine + coenzyme A <=> an acyl-CoA + a 2-lysophosphatidylcholine (EC 2.3.1.23)
   enzyme: 1-acylglycerophosphocholine O-acyltransferase, encoded by SSPON.05G0001430-1A, SSPON.05G0001430-1P, SSPON.03G0027530-1B, SSPON.03G0027530-1P, SSPON.05G0001430-2B, SSPON.05G0001430-1T, SSPON.05G0001430-3D, SSPON.04G0006410-1A, SSPON.04G0006410-2B, SSPON.04G0030830-1P, SSPON.04G0006410-3C
   follows step 1
4. a long-chain fatty acid + coenzyme A + ATP => a long-chain fatty acyl-CoA + diphosphate + AMP (EC 6.2.1.3)
   enzyme: Very long-chain acyl-CoA synthetase, encoded by SSPON.03G0005920-1A, SSPON.03G0009050-1A, SSPON.03G0009990-1A, SSPON.04G0017080-4D, SSPON.05G0000400-1A, SSPON.03G0031010-1B, SSPON.03G0031020-1B, SSPON.03G0009050-2B, SSPON.03G0009990-1P, SSPON.03G0009990-2B, SSPON.05G0018550-1A, SSPON.06G0015640-4D, SSPON.05G0019710-1A, SSPON.05G0020530-1A, SSPON.05G0019710-1P, SSPON.05G0018550-2B, SSPON.07G0014120-1A, SSPON.05G0019710-2B, SSPON.05G0020530-2B, SSPON.07G0019220-1A, SSPON.03G0037470-1B, SSPON.03G0037470-1P, SSPON.05G0018550-3C, SSPON.05G0019710-3C, SSPON.05G0020530-1T, SSPON.05G0020530-3C, SSPON.05G0000400-2D, SSPON.05G0019710-2P, SSPON.07G0014120-2B, SSPON.05G0018550-1P, SSPON.07G0014120-3C, SSPON.03G0009990-3C, SSPON.05G0018550-4D, SSPON.05G0019710-4D, SSPON.07G0019220-2C, SSPON.05G0020530-4D, SSPON.07G0014120-4D, SSPON.07G0019220-3D, SSPON.06G0015640-1A, SSPON.06G0005400-2B, SSPON.03G0037470-2C, SSPON.08G0014530-1A, SSPON.03G0005920-2D, SSPON.04G0017080-2P, SSPON.06G0025510-1B, SSPON.03G0009990-4D, SSPON.03G0031010-2D, SSPON.06G0005400-3C, SSPON.06G0025510-2C, SSPON.06G0005400-4D, SSPON.04G0017080-4P, SSPON.08G0014530-2D, SSPON.08G0030280-1D, SSPON.04G0017080-1A, SSPON.04G0017350-1A
   follows step 2, 1

Genes (279): SSPON.03G0002060-1A, SSPON.01G0054760-1C, SSPON.01G0054780-1C, SSPON.03G0007840-1A, SSPON.03G0010170-1A, SSPON.03G0010190-1A, SSPON.03G0010190-2D, SSPON.01G0039340-1P, SSPON.01G0039470-2D, SSPON.05G0002680-1A, SSPON.03G0026090-1B, SSPON.03G0027230-1B, SSPON.03G0002060-2B, SSPON.03G0028740-1B, SSPON.03G0028740-1P, SSPON.03G0028750-1B, SSPON.06G0013070-2D, SSPON.02G0010360-1A, SSPON.06G0030600-1T, SSPON.06G0030600-2D, SSPON.01G0039320-1B, SSPON.01G0039470-1B, SSPON.01G0039470-1P, SSPON.01G0039490-1B, SSPON.07G0008170-1A, SSPON.07G0008720-1A, SSPON.07G0009280-1A, SSPON.07G0012320-1A, SSPON.07G0015330-1A, SSPON.07G0015350-1A, SSPON.07G0015360-1A, SSPON.07G0015370-1A, SSPON.07G0015390-1A, SSPON.07G0015390-1P, SSPON.07G0015390-2P, SSPON.05G0030070-1B, SSPON.03G0010170-2B, SSPON.07G0021430-1B, SSPON.07G0008170-2B, SSPON.07G0008720-2B, SSPON.07G0009280-2B, SSPON.02G0031390-1A, SSPON.03G0026090-2C, SSPON.05G0030070-2C, SSPON.03G0027260-2C, SSPON.03G0028740-1T, SSPON.03G0028740-2C, SSPON.07G0015330-1P, SSPON.07G0015330-2B, SSPON.07G0015350-1P, SSPON.07G0015350-2B, SSPON.07G0015350-2P, SSPON.07G0015350-3P, SSPON.07G0015390-2B, SSPON.07G0027280-1B, SSPON.07G0027290-1B, SSPON.07G0027300-1B, SSPON.07G0027310-1B, SSPON.05G0002680-1P, SSPON.05G0002680-1T, SSPON.05G0002680-2D, SSPON.07G0021430-2C, SSPON.07G0008170-3C, SSPON.07G0009280-2P, SSPON.07G0009280-3C, SSPON.03G0007840-2C, SSPON.07G0015350-3C, SSPON.07G0015370-2C, SSPON.07G0027280-2C, SSPON.07G0033490-1C, SSPON.03G0010170-3C, SSPON.05G0030070-3D, SSPON.07G0021430-3D, SSPON.03G0002060-3D, SSPON.07G0008170-4D, SSPON.07G0008720-3D, SSPON.07G0035940-1D, SSPON.07G0009280-4D, SSPON.07G0015350-4D, SSPON.07G0033490-2D, SSPON.07G0037370-1D, SSPON.06G0013070-1A, SSPON.06G0018090-1A, SSPON.03G0026090-3D, SSPON.03G0028740-2P, SSPON.03G0028740-3D, SSPON.02G0046600-1C, SSPON.08G0014340-1A, SSPON.06G0024600-1B, SSPON.06G0018090-1P, SSPON.06G0018090-2P, SSPON.03G0007840-3D, SSPON.02G0010360-1P, SSPON.02G0010360-2C, SSPON.06G0018090-2B, SSPON.06G0024600-2C, SSPON.06G0030600-1C, SSPON.06G0018090-3C, SSPON.04G0007040-1A, SSPON.04G0007230-1A, SSPON.02G0031390-2C, SSPON.08G0014340-2D, SSPON.02G0046600-1P, SSPON.02G0010360-3D, SSPON.04G0007230-2B, SSPON.04G0007040-1P, SSPON.04G0007040-2C, SSPON.04G0007230-3C, SSPON.01G0015160-2C, SSPON.01G0015630-2C, SSPON.01G0021450-1A, SSPON.03G0001060-1A, SSPON.01G0011560-2C, SSPON.04G0034970-1P, SSPON.04G0034970-2P, SSPON.01G0023910-1A, SSPON.01G0023930-1A, SSPON.01G0023930-1P, SSPON.01G0021450-2C, SSPON.01G0023910-1P, SSPON.01G0023910-3C, SSPON.01G0023930-3C, SSPON.01G0047180-1P, SSPON.01G0047180-2C, SSPON.01G0029560-1A, SSPON.01G0029560-1P, SSPON.01G0006720-3D, SSPON.03G0016050-1P, SSPON.03G0016060-1A, SSPON.01G0038870-3D, SSPON.01G0015160-3D, SSPON.01G0015630-3D, SSPON.04G0034970-1D, SSPON.03G0023190-1A, SSPON.01G0060780-1D, SSPON.01G0045130-2D, SSPON.01G0061190-1D, SSPON.01G0029560-3D, SSPON.02G0001890-1A, SSPON.01G0036500-1B, SSPON.01G0036500-1P, SSPON.06G0017110-1P, SSPON.06G0017110-3D, SSPON.06G0017130-3D, SSPON.06G0032420-2D, SSPON.01G0038870-1B, SSPON.03G0016060-2B, SSPON.01G0029560-2B, SSPON.02G0024270-1A, SSPON.01G0045130-1B, SSPON.01G0023930-2B, SSPON.02G0028340-1A, SSPON.01G0047180-1B, SSPON.02G0031010-1A, SSPON.02G0001890-2B, SSPON.01G0036500-2C, SSPON.01G0006720-2C, SSPON.01G0038870-2C, SSPON.06G0004830-1A, SSPON.06G0004840-1A, SSPON.01G0029560-2P, SSPON.03G0016050-1T, SSPON.03G0016050-2C, SSPON.02G0028340-2B, SSPON.02G0044650-1B, SSPON.08G0003900-1A, SSPON.06G0017120-1A, SSPON.06G0017130-1A, SSPON.06G0017440-1A, SSPON.03G0001060-1P, SSPON.03G0001060-3D, SSPON.06G0004840-1P, SSPON.06G0004840-1T, SSPON.06G0004840-2B, SSPON.06G0004840-2P, SSPON.06G0021110-1B, SSPON.08G0003900-2B, SSPON.06G0025760-1B, SSPON.06G0004830-2C, SSPON.06G0004840-3C, SSPON.06G0004840-3P, SSPON.06G0021110-2C, SSPON.06G0017130-2C, SSPON.08G0003900-3C, SSPON.02G0039950-1P, SSPON.02G0039960-2C, SSPON.06G0032130-1C, SSPON.06G0032420-1C, SSPON.03G0047230-1D, SSPON.06G0004830-1T, SSPON.06G0004840-4D, SSPON.06G0004840-4P, SSPON.06G0021110-3D, SSPON.02G0024270-1P, SSPON.08G0003900-4D, SSPON.01G0006720-1A, SSPON.01G0006720-1P, SSPON.02G0052850-1C, SSPON.06G0017110-2C, SSPON.06G0017120-2C, SSPON.02G0031010-1T, SSPON.02G0031010-2C, SSPON.02G0044650-2C, SSPON.01G0011560-1A, SSPON.01G0015160-1A, SSPON.01G0015630-1A, SSPON.03G0001060-2B, SSPON.02G0039950-2P, SSPON.02G0039950-3D, SSPON.02G0057410-1D, SSPON.01G0029560-3P, SSPON.02G0058550-1D, SSPON.02G0031010-3D, SSPON.05G0001430-1A, SSPON.05G0001430-1P, SSPON.03G0027530-1B, SSPON.03G0027530-1P, SSPON.05G0001430-2B, SSPON.05G0001430-1T, SSPON.05G0001430-3D, SSPON.04G0006410-1A, SSPON.04G0006410-2B, SSPON.04G0030830-1P, SSPON.04G0006410-3C, SSPON.03G0005920-1A, SSPON.03G0009050-1A, SSPON.03G0009990-1A, SSPON.04G0017080-4D, SSPON.05G0000400-1A, SSPON.03G0031010-1B, SSPON.03G0031020-1B, SSPON.03G0009050-2B, SSPON.03G0009990-1P, SSPON.03G0009990-2B, SSPON.05G0018550-1A, SSPON.06G0015640-4D, SSPON.05G0019710-1A, SSPON.05G0020530-1A, SSPON.05G0019710-1P, SSPON.05G0018550-2B, SSPON.07G0014120-1A, SSPON.05G0019710-2B, SSPON.05G0020530-2B, SSPON.07G0019220-1A, SSPON.03G0037470-1B, SSPON.03G0037470-1P, SSPON.05G0018550-3C, SSPON.05G0019710-3C, SSPON.05G0020530-1T, SSPON.05G0020530-3C, SSPON.05G0000400-2D, SSPON.05G0019710-2P, SSPON.07G0014120-2B, SSPON.05G0018550-1P, SSPON.07G0014120-3C, SSPON.03G0009990-3C, SSPON.05G0018550-4D, SSPON.05G0019710-4D, SSPON.07G0019220-2C, SSPON.05G0020530-4D, SSPON.07G0014120-4D, SSPON.07G0019220-3D, SSPON.06G0015640-1A, SSPON.06G0005400-2B, SSPON.03G0037470-2C, SSPON.08G0014530-1A, SSPON.03G0005920-2D, SSPON.04G0017080-2P, SSPON.06G0025510-1B, SSPON.03G0009990-4D, SSPON.03G0031010-2D, SSPON.06G0005400-3C, SSPON.06G0025510-2C, SSPON.06G0005400-4D, SSPON.04G0017080-4P, SSPON.08G0014530-2D, SSPON.08G0030280-1D, SSPON.04G0017080-1A, SSPON.04G0017350-1A

This is the pathway phosphatidylcholine acyl editing

Identifier: PWY-6803
Pathway class: Fatty Acid and Lipid Biosynthesis
Linked pathways: a long-chain fatty acyl-CoA -> diacylglycerol and triacylglycerol biosynthesis; an acyl-CoA -> diacylglycerol and triacylglycerol biosynthesis
Evidence in the reference record: computational

Summary (from the reference record of this pathway):
Triacyglycerols (TAG) from vegetable oils are a major source of essential fatty acids in human diet, namely polyunsaturated fatty acids (PUFA) linoleate (18:2) and linolenate (18:3). In oilseeds, TAG is synthesized via the Kennedy pathway, where the precursor diacylglycerol (DAG) is de novo synthesized from glycerol-3-phosphate. In addition to the Kennedy pathway, there are several other paths supplying DAG for TAG biosynthesis during seed development in plants [PMID 19329563]. They involve a reverse activity of CDP-choline:1,2-diacylglycerol cholinephosphotransferas, and/or a novel enzyme phosphatidylcholine:diacylglycerol cholinephosphotransferase. Since further desaturation of 18:1 to form 18:2 and 18:3 occurs mainly in phosphatidylcholine (PC), these alternative paths can provide PC-derived DAG species which are enriched in PUFA for TAG synthesis. Further more, an acyl editing (acyl exchange) mechanism also exists that can further enrich PUFA in oilseed TAG [PMID 19329563]. Acyl exchange between acyl-CoA and PC has been detected in a number of plant species including microsomal preparations of developing safflower cotyledons [PMID 6497849] and developing soybean embryos [PMID 19329563]. Further experiments are required to reveal whether a reverse activity of acyl-CoA:lysophosphatidylcholine acyltransferase (LPCAT, 2.3.1.23) or a phospholipase A (3.1.1.4, 3.1.1.32), or both are involved in acyl-CoA and lysophosphatidylcholine generation [PMID 19329563]. In either case, PC-derived acyl-CoAs, which are rich in PUFA, can feed into the Kennedy pathway for TAG synthesis. Lysophosphatidylcholines can be converted back to PC to replenish the PC pool by the forward reaction of 2.3.1.23. In addition, in the forward reaction de novo synthesized acyl-CoAs can be incorporated into PC.
